Dioxin degradation - Actinomadura graeca
KEGG pathway agra00621
Organism: Actinomadura graeca (Prokaryotes > Bacteria > Actinomycetota > Actinomadura)
Projected from a reference pathway through KEGG orthologs, so not all of it need apply to this organism.
Only part of this genome's gene assignments is listed here.
Class: Metabolism > Xenobiotics biodegradation and metabolism

Reactions:
  4-Hydroxy-2-oxopentanoate => Pyruvate + Acetaldehyde. Acetaldehyde + Pyruvate <=> 4-Hydroxy-2-oxopentanoate (R00750, EC 4.1.3.39). Catalysed by 4-hydroxy 2-oxovalerate aldolase: dmpG (AGRA3207_000998).
  gamma-Oxalocrotonate => 2-Hydroxy-2,4-pentadienoate. gamma-Oxalocrotonate <=> 2-Hydroxy-2,4-pentadienoate + CO2 (R02602, EC 4.1.1.77). Catalysed by 2-oxo-3-hexenedioate decarboxylase: AGRA3207_000779.
